# Exopolysaccharide biosynthesis - Pseudoalteromonas piratica
KEGG pathway pseo00543
Organism: Pseudoalteromonas piratica (Prokaryotes > Bacteria > other Gammaproteobacteria > Pseudoalteromonas)
Projected from a reference pathway through KEGG orthologs, so not all of it need apply to this organism.
Class: Metabolism > Glycan biosynthesis and metabolism

Genes
OM33_09965: capsular biosynthesis protein [K03606; EC 2.7.8.31]
cysE (OM33_14715): serine acetyltransferase [K00640; EC 2.3.1.30]
OM33_09935: hypothetical protein [K25903]
OM33_09940: hypothetical protein [K25904]
